One subsystem of Path2Models BMID000000141781, a genome-scale metabolic model of Burkholderia sp. (strain CCGE1002): 29 reactions and 64 genes.
The model assigns no subsystems; reactions are grouped by the KEGG pathway of their KEGG reaction, so a group may be only a fragment of its pathway. Arrows are two-way because the pipeline did not curate directions.

1. succinyl-CoA:acetoacetate CoA-transferase, EC 2.8.3.5
   acetoacetate + succinyl-CoA(5-) <-> acetoacetyl-CoA(4-) + succinate(2-)  (intracellular)
   Genes: BC1002_2004 or BC1002_2005
   KEGG R00410

2. Acetyl-CoA:acetyl-CoA C-acetyltransferase, EC 2.3.1.16, 2.3.1.9
   CoA + acetoacetyl-CoA(4-) <-> 2 acetyl-CoA(4-)  (intracellular)
   Genes: BC1002_0196 or BC1002_1214 or BC1002_1413 or BC1002_1419 or BC1002_1474 or BC1002_4068 or BC1002_4078 or BC1002_5652
   KEGG R00238

3. (S)-3-hydroxy-3-methylglutaryl-CoA acetoacetate-lyase (acetyl-CoA-forming), EC 4.1.3.4
   acetoacetate + acetyl-CoA(4-) <-> (3S)-3-hydroxy-3-methylglutaryl-CoA(5-)  (intracellular)
   Genes: BC1002_0184 or BC1002_0581 or BC1002_5140 or BC1002_5817 or BC1002_7090
   KEGG R01360

4. (S)-3-Hydroxy-3-methylglutaryl-CoA hydro-lyase (trans-3-methylglutaconyl-CoA-forming), EC 4.2.1.18
   H2O + 3-methylglutaconyl-CoA <-> (3S)-3-hydroxy-3-methylglutaryl-CoA(5-)  (intracellular)
   Genes: BC1002_4301 or MetaCyc_GJ7J_4381_MONOMER
   KEGG R02085

5. acetyl-CoA:propanoyl-CoA 2-C-acetyltransferase, EC 2.3.1.16, 2.3.1.9
   CoA + 2-methylacetoacetyl-CoA(4-) <-> acetyl-CoA(4-) + propionyl-CoA(4-)  (intracellular)
   Genes: BC1002_0382
   KEGG R00927

6. (S)-Methylmalonate semialdehyde:NAD+ oxidoreductase (CoA-propanoylating), EC 1.2.1.27
   CoA + NAD(+) + (S)-methylmalonate semialdehyde <-> NADH(2-) + CO(2) + propionyl-CoA(4-)  (intracellular)
   Genes: BC1002_3124 or BC1002_4208
   KEGG R00935

7. R07603, EC 1.2.4.4
   2 H(+) + (S)-3-methyl-2-oxovalerate + Thiamine diphosphate <-> CO(2) + 2-Methyl-1-hydroxybutyl-TPP  (intracellular)
   Genes: BC1002_1199 or BC1002_1901
   KEGG R07603

8. R07604, EC 1.2.4.4
   H(+) + [Dihydrolipoyllysine-residue (2-methylpropanoyl)transferase] S-(2-methylbutanoyl)dihydrolipoyllysine + Thiamine diphosphate <-> 2-Methyl-1-hydroxybutyl-TPP + Enzyme N6-(lipoyl)lysine  (intracellular)
   Genes: BC1002_1199 or BC1002_1901
   KEGG R07604

9. enzyme N6-(dihydrolipoyl)lysine:NAD+ oxidoreductase, EC 1.8.1.4
   H(+) + NADH(2-) + Enzyme N6-(lipoyl)lysine <-> dihydrolipoylprotein + NAD(+)  (intracellular)
   Genes: BC1002_1199 or BC1002_1901 or BC1002_1197 or BC1002_1198 or BC1002_1902 or BC1002_1903 or BC1002_5371 or BC1002_5941 or BC1002_5942 or BC1002_5943 or BC1002_6669 or BC1002_6670 or BC1002_6671
   KEGG R07618

10. (S)-2-methylbutanoyl-CoA:enzyme N6-(dihydrolipoyl)lysine S-(2-methylbutanoyl)transferase, EC 2.3.1.168
   dihydrolipoylprotein + 2-methylbutanoyl-CoA <-> CoA + [Dihydrolipoyllysine-residue (2-methylpropanoyl)transferase] S-(2-methylbutanoyl)dihydrolipoyllysine  (intracellular)
   Genes: BC1002_1199 or BC1002_1901
   KEGG R03174

11. (S)-Methylmalonate semialdehyde:NAD+ oxidoreductase, EC 1.2.1.3
   H2O + NAD(+) + (S)-methylmalonate semialdehyde <-> 2 H(+) + NADH(2-) + methylmalonate(2-)  (intracellular)
   Genes: BC1002_0785 or BC1002_0792 or BC1002_1150 or BC1002_3167 or BC1002_4543 or BC1002_5332 or BC1002_6316
   KEGG R03869

12. 3-Hydroxy-2-methylpropanoate:NAD+ oxidoreductase, EC 1.1.1.31, 1.1.1.35
   3-hydroxy-2-isobutyrate + NAD(+) <-> H(+) + NADH(2-) + (S)-methylmalonate semialdehyde  (intracellular)
   Genes: BC1002_3478 or BC1002_4207 or MetaCyc_GJ7J_4287_MONOMER or MetaCyc_GJ7J_3548_MONOMER
   KEGG R05066

13. L-Alanine:3-oxopropanoate aminotransferase, EC 2.6.1.18
   L-alanine zwitterion + (S)-methylmalonate semialdehyde <-> (S)-3-aminoisobutyric acid zwitterion + pyruvate  (intracellular)
   Genes: BC1002_4555
   KEGG R04187

14. L-3-amino-isobutanoate:2-oxoglutarate aminotransferase, EC 2.6.1.22
   2-oxoglutarate + (S)-3-aminoisobutyric acid zwitterion <-> L-glutamate + (S)-methylmalonate semialdehyde  (intracellular)
   KEGG R04188

15. L-Valine:2-oxoglutarate aminotransferase, EC 2.6.1.42, 2.6.1.6
   3-methyl-2-oxobutanoate + L-glutamate <-> L-valine zwitterion + 2-oxoglutarate  (intracellular)
   Genes: BC1002_2540 or BC1002_1377 or BC1002_2422 or MetaCyc_GJ7J_2591_MONOMER
   KEGG R01214

16. L-Isoleucine:2-oxoglutarate aminotransferase, EC 2.6.1.42, 2.6.1.67
   2-oxoglutarate + L-isoleucine zwitterion <-> (S)-3-methyl-2-oxovalerate + L-glutamate  (intracellular)
   Genes: BC1002_2540 or MetaCyc_GJ7J_2591_MONOMER
   KEGG R02199

17. L-Isoleucine:oxygen oxidoreductase (deaminating), EC 1.4.3.2
   H2O + L-isoleucine zwitterion + dioxygen <-> NH4(+) + hydrogen peroxide + (S)-3-methyl-2-oxovalerate  (intracellular)
   Genes: BC1002_2540
   KEGG R02197

18. L-leucine:NAD+ oxidoreductase (deaminating), EC 1.4.1.9
   H(+) + NADH(2-) + NH4(+) + 4-methyl-2-oxopentanoate <-> L-leucine zwitterion + H2O + NAD(+)  (intracellular)
   Genes: BC1002_2540
   KEGG R01088

19. L-Leucine:2-oxoglutarate aminotransferase, EC 2.6.1.42, 2.6.1.6, 2.6.1.67
   4-methyl-2-oxopentanoate + L-glutamate <-> L-leucine zwitterion + 2-oxoglutarate  (intracellular)
   Genes: BC1002_2540 or MetaCyc_GJ7J_2591_MONOMER
   KEGG R01090

20. L-Valine:NAD+ oxidoreductase(deaminating), EC 1.4.1.23, 1.4.1.9
   H(+) + NADH(2-) + NH4(+) + 3-methyl-2-oxobutanoate <-> L-valine zwitterion + H2O + NAD(+)  (intracellular)
   Genes: BC1002_1377 or BC1002_2422 or BC1002_2540
   KEGG R01434

21. 3-methyl-2-oxobutanoate:ferredoxin oxidoreductase (decarboxylating;CoA-2-methylpropanoylating), EC 1.2.7.7
   H(+) + CO(2) + reduced ferredoxin + isobutyryl-CoA <-> CoA + oxidized ferredoxin + 3-methyl-2-oxobutanoate  (intracellular)
   Genes: MetaCyc_GJ7J_167_MONOMER or MetaCyc_GJ7J_2995_MONOMER
   KEGG R07160

22. 3-Methylcrotonoyl-CoA:carbon-dioxide ligase (ADP-forming), EC 6.4.1.4
   H(+) + ADP + phosphate + 3-methylglutaconyl-CoA <-> ATP + 3-methylbut-2-enoyl-CoA + bicarbonate  (intracellular)
   Genes: BC1002_4300 or BC1002_4302
   KEGG R04138

23. 3-Hydroxyisopentyl-CoA hydro-lyase, EC 4.2.1.17
   H2O + 3-methylbut-2-enoyl-CoA <-> 3-hydroxyisovaleryl-CoA  (intracellular)
   Genes: BC1002_0220 or BC1002_0553 or BC1002_2744
   KEGG R04137

24. 3-methylbutanoyl-CoA:(acceptor) 2,3-oxidoreductase, EC 1.3.8.4, 1.3.8.7, 1.3.99.10, 1.3.99.3
   H(+) + isovaleryl-CoA + FAD <-> H(+) + FADH2 + 3-methylbut-2-enoyl-CoA  (intracellular)
   Genes: BC1002_4303 or BC1002_0980 or BC1002_1296 or BC1002_4975 or BC1002_5322 or BC1002_5364
   KEGG R04095

25. (2S,3S)-3-Hydroxy-2-methylbutanoyl-CoA hydro-liase, EC 4.2.1.17
   H2O + 2-methylbut-2-enoyl-CoA <-> (2S,3S)-3-hydroxy-2-methylbutanoyl-CoA(4-)  (intracellular)
   Genes: BC1002_0220 or BC1002_0553 or BC1002_2744
   KEGG R04204

26. (R)-Methylmalonyl-CoA CoA-carbonylmutase, EC 5.4.99.2
   succinyl-CoA(5-) <-> (R)-methylmalonyl-CoA(5-)  (intracellular)
   Genes: BC1002_0175 or BC1002_5644
   KEGG R00833

27. (S)-3-Hydroxyisobutyryl-CoA hydro-lyase, EC 4.2.1.17
   H2O + methacrylyl-CoA <-> (S)-3-hydroxyisobutyryl-CoA  (intracellular)
   Genes: BC1002_0220 or BC1002_0553 or BC1002_2744
   KEGG R04224

28. 2-methylpropanoyl-CoA:(acceptor) 2,3-oxidoreductase, EC 1.3.8.1, 1.3.8.7, 1.3.99.-, 1.3.99.12
   AH2 + methacrylyl-CoA <-> isobutyryl-CoA + an oxidized electron acceptor  (intracellular)
   Genes: BC1002_0980 or BC1002_1296 or BC1002_4975 or BC1002_5322 or BC1002_5364
   KEGG R02661

29. (S)-2-methylbutanoyl-CoA:acceptor 2,3-oxidoreductase, EC 1.3.8.1, 1.3.8.7, 1.3.99.12, 1.3.99.2, 1.3.99.3
   AH2 + 2-methylbut-2-enoyl-CoA <-> 2-methylbutanoyl-CoA + an oxidized electron acceptor  (intracellular)
   Genes: BC1002_0980 or BC1002_1296 or BC1002_4975 or BC1002_5322 or BC1002_5364
   KEGG R03172

Genes: BC1002_1199, BC1002_1901, BC1002_1197, BC1002_1198, BC1002_1902, BC1002_1903, BC1002_5371, BC1002_5941, BC1002_5942, BC1002_5943, BC1002_6669, BC1002_6670, BC1002_6671, BC1002_0196, BC1002_1214, BC1002_1413, BC1002_1419, BC1002_1474, BC1002_4068, BC1002_4078, BC1002_5652, BC1002_0184, BC1002_0581, BC1002_5140, BC1002_5817, BC1002_7090, BC1002_2004, BC1002_2005, BC1002_4301, MetaCyc_GJ7J_4381_MONOMER, BC1002_4300, BC1002_4302, BC1002_0220, BC1002_0553, BC1002_2744, BC1002_4303, BC1002_0980, BC1002_1296, BC1002_4975, BC1002_5322, BC1002_5364, BC1002_2540, BC1002_1377, BC1002_2422, MetaCyc_GJ7J_2591_MONOMER, BC1002_0382, BC1002_0175, BC1002_5644, BC1002_0785, BC1002_0792, BC1002_1150, BC1002_3167, BC1002_4543, BC1002_5332, BC1002_6316, BC1002_3124, BC1002_4208, BC1002_3478, BC1002_4207, MetaCyc_GJ7J_4287_MONOMER, MetaCyc_GJ7J_3548_MONOMER, BC1002_4555, MetaCyc_GJ7J_167_MONOMER, MetaCyc_GJ7J_2995_MONOMER

Subsystem: Valine, leucine and isoleucine degradation